MapMan bin: Protein biosynthesis > ribosome biogenesis > large ribosomal subunit (LSU) > LSU processome > pre-60S ribosomal subunit nuclear assembly > assembly factor (NOP16)
Species: Lotus japonicus
Database: MapMan bin assignment (MapMan store resource 543)
Identifier: 17.1.2.2.1.6
Parent bin: Protein biosynthesis > ribosome biogenesis > large ribosomal subunit (LSU) > LSU processome > pre-60S ribosomal subunit nuclear assembly

Genes assigned to this bin (1):
- lotjagi1g1v0765400
